Coenzyme A biosynthesis in Treponema berlinense

Class: Cofactor biosynthesis. Proteins placed by automatic annotation (unreviewed entries).

Sub-pathway: CoA from (R)-pantothenate
Step 1 of 5: pantothenate kinase (EC 2.7.1.33). Genes: coaX (SAMN02745152_01844, A0A1T4Q5J8)
  (R)-pantothenate + ATP = (R)-4'-phosphopantothenate + ADP + H(+) [RHEA:16373]
Step 4 of 5: pantetheine-phosphate adenylyltransferase (EC 2.7.7.3). Genes: coaD (SAMN02745152_00265, A0A1T4KQF8)
  (R)-4'-phosphopantetheine + ATP + H(+) = 3'-dephospho-CoA + diphosphate [RHEA:19801]
